DNA damage response > nucleotide excision repair (NER) > XPF-ERCC1 DNA repair endonuclease complex
Eragrostis curvula, MapMan bin assignment (PLAZA 5.0)

Identifier: 14.6.4
Parent bin: DNA damage response > nucleotide excision repair (NER)
Child terms with annotated genes: DNA damage response > nucleotide excision repair (NER) > XPF-ERCC1 DNA repair endonuclease complex > endonuclease component XPF (1); DNA damage response > nucleotide excision repair (NER) > XPF-ERCC1 DNA repair endonuclease complex > scaffolding component ERCC1 (1)

DNA damage response > nucleotide excision repair (NER) > XPF-ERCC1 DNA repair endonuclease complex > endonuclease component XPF (1):
EJB05_08360

DNA damage response > nucleotide excision repair (NER) > XPF-ERCC1 DNA repair endonuclease complex > scaffolding component ERCC1 (1):
EJB05_23687
